# Tight junction - Emydura macquarii macquarii (eastern short-necked turtle)
KEGG pathway emq04530
Organism: Emydura macquarii macquarii (eastern short-necked turtle) (Eukaryotes > Animals > Reptiles > Testudines)
The steps and any description are KEGG's general ones. This genome's genes are matched to them by orthology.
Only part of this genome's gene assignments is listed here.
Class: Cellular Processes > Cellular community - eukaryotes

Interactions and regulation (reference wiring, genes placed by orthology):
  Key: -> activation, -| inhibition, => induced expression, =| repressed expression, --- binding, -+- dissociation, ..> indirect effect, -/- lost interaction, ... state change.
  CRB3 --- PARD6G/PARD6A/PARD6B; PALS1
  PARD6G/PARD6A/PARD6B --- PALS1; PRKCI
  PRKCI --- AMOT/AMOTL2/AMOTL1
  PRKCI -> PARD3; LLGL1/LLGL2 (phosphorylation)
  AMOT/AMOTL2/AMOTL1 -| ARHGAP17
  ARHGAP17 -| CDC42
  PARD3 -| TIAM1
  LLGL1/LLGL2 --- DLG1; SCRIB
  PALS1 --- MPP4; MPDZ
  MPDZ --- AMOT/AMOTL2/AMOTL1
  CDC42 -> PARD6G/PARD6A/PARD6B
  PPP2CB group (PPP2CB, PPP2R1A, PPP2R2D, PPP2R2A, PPP2R2C, PPP2R2B) -| PRKCI (dephosphorylation)
  NF2/137146568 [NF2] -| AMOT/AMOTL2/AMOTL1
  OCLN/137160925 [OCLN] --- OCLN/137160925 [OCLN]
  OCLN/137160925 [OCLN] --- PARD3
  F11R/JAM2/JAM3 --- F11R/JAM2/JAM3
  F11R/JAM2/JAM3 --- PARD3
  CGN -> GATA4
  RHOA/137155848 [RHOA] -> GATA4
  NEDD4L ubiquitinates DLG3
  MARVELD3/137166262 [MARVELD3] --- MARVELD3/137166262 [MARVELD3]
  CFTR --- NHERF1
  NHERF1 --- EZR/RDX/MSN
  EZR/RDX/MSN --- ACTB group (ACTB, ACTG1, ACTL8, 137144330 [ACTB_G1], 137144473 [ACTB_G1])
  MAPK8/MAPK10/MAPK9 -> JUN (phosphorylation)
  JUN => 137158442 [CD1]
  the complex of CDK4 + SYMPK + YBX3 --- CDK4
  the complex of CDK4 + SYMPK + YBX3 -> CCND1
  the complex of CDK4 + SYMPK + YBX3 => PCNA
  the complex of CDK4 + SYMPK + YBX3 =| ERBB2; RUNX1
  Calcium cation -> MAP3K5
  MAP3K5 -> MAP2K7
  MAP2K7 -> MAPK8/MAPK10/MAPK9
  MAPK8/MAPK10/MAPK9 -> SRC
  SRC -> OCLN/137160925 [OCLN] (phosphorylation)
  PRKCE -> EZR/RDX/MSN (phosphorylation)
  PPP2CB group -| OCLN/137160925 [OCLN] (dephosphorylation)
  CTTN/HCLS1 --- ACTR3B group (ACTR3B, ACTR3, ARPC5, ARPC5L, ARPC3, ARPC1A, ARPC1B, ARPC2); ACTB group; WHAMM/WAS
  the complex of ACTR3B group + ACTB group + WHAMM/WAS --- ACTR3B group
  RHOA/137155848 [RHOA] -> ROCK1/ROCK2
  ROCK1/ROCK2 -> MYL2
  RAB13 -| PRKACB/PRKACA
  PRKACB/PRKACA -> VASP (phosphorylation)
  IGSF5 --- IGSF5
  IGSF5 --- MAGI1
  MAGI1 --- SYNPO; ACTN4/ACTN1
  PRKCI --- PARD6G/PARD6A/PARD6B
  PRKCI -> STK11 (phosphorylation)
  STK11 -> PRKAA2 group (PRKAA2, PRKAA1, PRKAB2, PRKAB1, PRKAG1, PRKAG2, PRKAG3) (phosphorylation)
  PRKAA2 group -> MYL2 (phosphorylation, indirect effect)
  MYL2 -> MYH10 group (MYH10, MYH11, MYH9, 137143144 [MYH9s], 137152573 [MYL12])
  ACTB group --- SYNPO; ACTN4/ACTN1
  OCEL1/MARVELD2 --- OCEL1/MARVELD2
  F11R --- F11R
  F11R --- AFDN
  AFDN --- TJP2
  TJP2 --- RAPGEF2
  F11R --- RAPGEF6; TJP2
  CDC42 -> WHAMM/WAS
  WHAMM/WAS --- ACTR3B group; ACTB group
  ACTR3B group --- ACTB group

Genes:
  CDK4 (137140959): cyclin-dependent kinase 4 [K02089; EC 2.7.11.22]
  PPP2R1A (137152267): serine/threonine-protein phosphatase 2A regulatory subunit A [K03456]
  PARD3 (137149216): partitioning defective protein 3 [K04237]
  PRKACB (137146921): protein kinase A [K04345; EC 2.7.11.11]
  PRKACA (137163540): protein kinase A [K04345; EC 2.7.11.11]
  PPP2R2D (137143604): serine/threonine-protein phosphatase 2A regulatory subunit B [K04354]
  PPP2R2A (137150057): serine/threonine-protein phosphatase 2A regulatory subunit B [K04354]
  PPP2R2C (137158610): serine/threonine-protein phosphatase 2A regulatory subunit B [K04354]
  PPP2R2B (137165219): serine/threonine-protein phosphatase 2A regulatory subunit B [K04354]
  PPP2CB (137158934): serine/threonine-protein phosphatase 2A catalytic subunit [K04382; EC 3.1.3.16]
  CDC42 (137165167): cell division control protein 42 [K04393]
  MAP3K5 (137149042): mitogen-activated protein kinase kinase kinase 5 [K04426; EC 2.7.11.25]
  MAP2K7 (137163545): mitogen-activated protein kinase kinase 7 [K04431; EC 2.7.12.2]
  MAPK8 (137147139): mitogen-activated protein kinase 8/9/10 (c-Jun N-terminal kinase) [K04440; EC 2.7.11.24]
  MAPK10 (137159006): mitogen-activated protein kinase 8/9/10 (c-Jun N-terminal kinase) [K04440; EC 2.7.11.24]
  MAPK9 (137165487): mitogen-activated protein kinase 8/9/10 (c-Jun N-terminal kinase) [K04440; EC 2.7.11.24]
  JUN (137145048): transcription factor AP-1 [K04448]
  CCND1 (137159738): G1/S-specific cyclin-D1 [K04503]
  137155848: Ras homolog gene family, member A [K04513]
  RHOA (137161776): Ras homolog gene family, member A [K04513]
  ROCK1 (137152322): Rho-associated protein kinase 1 [K04514; EC 2.7.11.39]
  PCNA (137151571): proliferating cell nuclear antigen [K04802]
  CACNA1D (137150322): voltage-dependent calcium channel L type alpha-1D [K04851]
  CFTR (137163859): cystic fibrosis transmembrane conductance regulator [K05031; EC 5.6.1.6]
  ERBB2 (137148441): receptor tyrosine-protein kinase erbB-2 [K05083; EC 2.7.10.1]
  MAGI1 (137148772): atrophin-1 interacting protein 3 (BAI1-associated protein 1) [K05631]
  ACTB (137144130): actin beta/gamma 1 [K05692]
  137144330: actin beta/gamma 1 [K05692]
  137144473: actin beta/gamma 1 [K05692]
  ACTG1 (137152564): actin beta/gamma 1 [K05692]
  ACTL8 (137165992): actin beta/gamma 1 [K05692]
  ACTN4 (137158805): actinin alpha 1/4 [K05699]
  ACTN1 (137159464): actinin alpha 1/4 [K05699]
  AFDN (137145230): afadin [K05702]
  SRC (137157154): tyrosine-protein kinase Src [K05704; EC 2.7.10.2]
  ITGB1 (137149214): integrin beta 1 [K05719]
  TIAM1 (137164676): T-lymphoma invasion and metastasis-inducing protein 1 [K05731]
  WAS (137155779): Wiskott-Aldrich syndrome protein [K05747]
  ARPC5 (137144659): actin related protein 2/3 complex, subunit 5 [K05754]
  ARPC5L (137148734): actin related protein 2/3 complex, subunit 5 [K05754]
  ARPC3 (137147488): actin related protein 2/3 complex, subunit 3 [K05756]
  ARPC1A (137144075): actin related protein 2/3 complex, subunit 1A/1B [K05757]
  ARPC1B (137144182): actin related protein 2/3 complex, subunit 1A/1B [K05757]
  ARPC2 (137167796): actin related protein 2/3 complex, subunit 2 [K05758]
  RDX (137162918): radixin [K05762]
  MSN (137153190): moesin [K05763]
  PRKCI (137145728): atypical protein kinase C iota type [K06069; EC 2.7.11.13]
  137160925: occludin [K06088]
  OCLN (137166956): occludin [K06088]
  F11R (137167436): junctional adhesion molecule 1 [K06089]
  CRB3 (137161295): crumbs 3 [K06090]
  PALS1 (137159441): MAGUK p55 subfamily member 5 [K06091]
  PARD6G (137146330): partitioning defective protein 6 [K06093]
  PARD6A (137156401): partitioning defective protein 6 [K06093]
  PARD6B (137157094): partitioning defective protein 6 [K06093]
  LLGL1 (137144095): lethal(2) giant larvae protein [K06094]
  LLGL2 (137152708): lethal(2) giant larvae protein [K06094]
  MPDZ (137156358): multiple PDZ domain protein [K06095]
  TJP3 (137159062): tight junction protein 3 [K06097]
  TJP2 (137167224): tight junction protein 2 [K06098]
  YBX3 (137164740): cold shock domain protein A [K06099]
  SYMPK (137158863): symplekin [K06100]
  CGN (137167493): cingulin [K06102]
  AMOTL2 (137147039): angiomotin like [K06104]
  AMOTL1 (137166380): angiomotin like [K06104]
  CTTN (137159351): cortactin [K06106]
  HCLS1 (137159364): cortactin [K06106]
  RAB13 (137147287): Ras-related protein Rab-13 [K06109]
  VASP (137158692): vasodilator-stimulated phosphoprotein [K06274]
  137158442: antigen-presenting glycoprotein CD1d-like [K06448]
  JAM2 (137146728): junctional adhesion molecule 2 [K06735]
  JAM3 (137163814): junctional adhesion molecule 3 [K06785]
  IGSF5 (137151033): junctional adhesion molecule 4 [K06786]
  PRKAA2 (137145005): 5'-AMP-activated protein kinase, catalytic alpha subunit [K07198; EC 2.7.11.31]
  PRKAA1 (137151227): 5'-AMP-activated protein kinase, catalytic alpha subunit [K07198; EC 2.7.11.31]
  PRKAB2 (137145525): 5'-AMP-activated protein kinase, regulatory beta subunit [K07199]
  PRKAB1 (137154454): 5'-AMP-activated protein kinase, regulatory beta subunit [K07199]
  PRKAG1 (137140987): 5'-AMP-activated protein kinase, regulatory gamma subunit [K07200]
  PRKAG2 (137149259): 5'-AMP-activated protein kinase, regulatory gamma subunit [K07200]
  PRKAG3 (137167764): 5'-AMP-activated protein kinase, regulatory gamma subunit [K07200]
  STK11 (137160595): serine/threonine-protein kinase 11 [K07298; EC 2.7.11.1]
  RAB8A (137162058): Ras-related protein Rab-8A [K07901]
  RAB8B (137144362): Ras-related protein Rab-8B [K07902]
  EZR (137149126): ezrin [K08007]
  RAPGEF2 (137155493): Rap guanine nucleotide exchange factor 2 [K08018]
  RAPGEF6 (137165308): Rap guanine nucleotide exchange factor 6 [K08020]
  RUNX1 (137164643): runt-related transcription factor 1 [K08367]
  GATA4 (137158416): GATA-binding protein 4 [K09183]
  HSPA4 (137165629): heat shock 70kDa protein 4 [K09489]
  MYL2 (137147353): myosin regulatory light chain 2 [K10351]
  137143144: myosin heavy chain 9/10/11/14 [K10352]
  MYH10 (137152797): myosin heavy chain 9/10/11/14 [K10352]
  MYH11 (137155083): myosin heavy chain 9/10/11/14 [K10352]
  MYH9 (137160683): myosin heavy chain 9/10/11/14 [K10352]
  DLG1 (137149346): disks large protein 1 [K12076]
  137152573: myosin regulatory light chain 2, smooth muscle minor isoform [K12757]
  NEDD4L (137151172): E3 ubiquitin-protein ligase NEDD4-like [K13305; EC 2.3.2.26]
  NHERF1 (137152676): sodium/hydrogen exchange regulatory cofactor NHE-RF1 [K13365]
  SCRIB (137161119): protein scribble [K16175]
  137146568: merlin [K16684]
  NF2 (137154525): merlin [K16684]
  AMOT (137153155): angiomotin [K16819]
  OCEL1 (137160917): MARVEL domain-containing protein 2 [K17291]
  MARVELD2 (137167170): MARVEL domain-containing protein 2 [K17291]
  ROCK2 (137150752): Rho-associated protein kinase 2 [K17388; EC 2.7.11.39]
  PRKCE (137164304): novel protein kinase C epsilon type [K18050; EC 2.7.11.13]
  ACTR3B (137149252): actin-related protein 3 [K18584]
  ACTR3 (137153786): actin-related protein 3 [K18584]
  WHAMM (137158129): WASP homolog-associated protein with actin, membranes and microtubules [K20479]
  ARHGAP17 (137144156): Rho GTPase-activating protein 17 [K20638]
  DLG3 (137153013): discs large protein 3 [K21098]
  MARVELD3 (137149808): MARVEL domain-containing protein 3 [K21099]
  137166262: MARVEL domain-containing protein 3 [K21099]
  MPP4 (137153489): MAGUK p55 subfamily member 4 [K21109]
  CGNL1 (137158210): cingulin-like protein 1 [K21110]
  SYNPO (137165932): synaptopodin [K21112]
